Organism: Medicago truncatula. Proteins placed by automatic annotation (unreviewed entries).

Sub-pathway: N-acetyl-alpha-D-glucosamine 1-phosphate from alpha-D-glucosamine 6-phosphate (route I)
Step 1 of 2: glucosamine-phosphate N-acetyltransferase (EC 2.3.1.4). Genes: MTR_7g104610 (G7KQU8)
  D-glucosamine 6-phosphate + acetyl-CoA = N-acetyl-D-glucosamine 6-phosphate + CoA + H(+) [RHEA:10292]
Step 2 of 2: phosphoacetylglucosamine mutase (EC 5.4.2.3). Genes: MTR_5g013970 (G7JZT7), I3S3M0
  N-acetyl-alpha-D-glucosamine 1-phosphate = N-acetyl-D-glucosamine 6-phosphate [RHEA:23804]

Not placed at a step:
Other members. Genes: MTR_3g093540 (G7J9R3)

Pathway: UDP-N-acetyl-alpha-D-glucosamine biosynthesis (nucleotide-sugar biosynthesis) in Medicago truncatula.
